Organism: Hordeum vulgare
Source: MapMan bin assignment (PLAZA 5.0)

Subgroup 1 (1):
Horvu_MOREX_7H01G132200

Subgroup 2 (3):
Horvu_MOREX_6H01G472000, Horvu_MOREX_7H01G216500, Horvu_MOREX_1H01G228900

Subgroup 3 (2):
Horvu_MOREX_1H01G140100 Horvu_MOREX_2H01G656000

Subgroup 4 (1):
Horvu_MOREX_1H01G524400

Granule-bound (amylose) (2):
Horvu_MOREX_7H01G063900, Horvu_MOREX_2H01G554300

Amylose regulatory scaffold protein (1):
Horvu_MOREX_6H01G120600

MapMan bin: Carbohydrate metabolism > starch metabolism > biosynthesis > starch synthase activities
Identifier: 3.2.2.4
Parent bin: Carbohydrate metabolism > starch metabolism > biosynthesis
Child terms with annotated genes: Carbohydrate metabolism > starch metabolism > biosynthesis > starch synthase activities > starch synthase (SSI) (1); Carbohydrate metabolism > starch metabolism > biosynthesis > starch synthase activities > starch synthase (SSII) (3); Carbohydrate metabolism > starch metabolism > biosynthesis > starch synthase activities > starch synthase (SSIII) (2); Carbohydrate metabolism > starch metabolism > biosynthesis > starch synthase activities > starch synthase (SSIV) (1); Carbohydrate metabolism > starch metabolism > biosynthesis > starch synthase activities > granule-bound starch (amylose) synthase (2); Carbohydrate metabolism > starch metabolism > biosynthesis > starch synthase activities > amylose biosynthesis regulatory scaffold protein (1)
